Organism: Sisymbrium irio
Source: PlantRegMap
Method: promoter scan with the factor's binding motif, no further support

Genes with the motif in their promoter (316):
676759516, 676754458, 676772454, 676752660, 676757936, 676703246, 676764180, 676752352, 676763392, 676720108, 676776152, 676758596, 676789282, 676702658, 676710264, 676736062, 676742662, 676735996, 676714834, 676706590, 676761264, 676767556, 676774204, 676758762, 676794408,
676747418, 676745992, 676765728, 676763374, 676770962, 676788554, 676711068, 676795044, 676735978, 676735560, 676744246, 676721110, 676716050, 676697822, 676736174, 676760154, 676775518, 676756120, 676747234, 676705708, 676709692, 676732498, 676728198, 676716332, 676707650,
676718148, 676769764, 676726588, 676783150, 676749572, 676789668, 676751658, 676696846, 676755456, 676757486, 676737628, 676791238, 676718924, 676743646, 676783960, 676756502, 676700930, 676757542, 676775504, 676732334, 676742958, 676700072, 676726992, 676729842, 676757664,
676701348, 676760588, 676769442, 676752938, 676747954, 676752146, 676781636, 676723224, 676737842, 676763490, 676785314, 676740786, 676704602, 676741866, 676710656, 676704840, 676740202, 676717674, 676706726, 676732668, 676778736, 676749592, 676762622, 676788910, 676765832,
676722148, 676785844, 676788778, 676714044, 676732220, 676737108, 676775640, 676748680, 676717672, 676768618, 676725376, 676751422, 676774158, 676745990, 676779018, 676771746, 676791574, 676756980, 676750376, 676749076, 676777704, 676781064, 676757158, 676759954, 676708312,
676792720, 676705402, 676711972, 676743686, 676706160, 676756488, 676728350, 676717256, 676773472, 676792382, 676710482, 676784222, 676758296, 676744580, 676778304, 676713380, 676741328, 676726990, 676741318, 676705188, 676771044, 676792102, 676761472, 676792324, 676737350,
676794030, 676742836, 676789374, 676753396, 676729390, 676779244, 676761968, 676737702, 676714228, 676727680, 676719458, 676784612, 676766826, 676773544, 676770610, 676763280, 676727540, 676728932, 676705572, 676726042, 676751420, 676779958, 676765624, 676726460, 676721212,
676767684, 676756714, 676790302, 676760852, 676717438, 676719084, 676794064, 676729388, 676772610, 676730708, 676752936, 676772316, 676753600, 676759998, 676784358, 676712712, 676703328, 676763676, 676730818, 676743922, 676774054, 676701118, 676726320, 676748114, 676788366,
676752142, 676791580, 676778704, 676769104, 676772164, 676759748, 676769762, 676778172, 676737688, 676758386, 676715734, 676742450, 676701036, 676736228, 676746512, 676760144, 676737182, 676717796, 676778950, 676774308, 676716820, 676707498, 676791162, 676717652, 676697406,
676722780, 676748742, 676728340, 676754442, 676784922, 676729392, 676742998, 676707508, 676776710, 676758772, 676723314, 676724696, 676725326, 676767598, 676780794, 676746588, 676779688, 676722608, 676713712, 676749006, 676726052, 676695872, 676723922, 676792912, 676735612,
676714414, 676751478, 676780194, 676769488, 676738020, 676729944, 676747872, 676732200, 676725062, 676763096, 676787324, 676789370, 676730280, 676761392, 676742966, 676770298, 676719360, 676766542, 676760614, 676696000, 676734948, 676719836, 676790022, 676749564, 676763714,
676729884, 676695634, 676725268, 676785540, 676698954, 676696766, 676741264, 676700478, 676735630, 676769040, 676716562, 676710492, 676725512, 676713258, 676695618, 676768120, 676782122, 676758578, 676721718, 676752834, 676703498, 676713684, 676698792, 676751660, 676766116,
676713026, 676780876, 676793736, 676726060, 676707298, 676728342, 676769376, 676738284, 676732030, 676697702, 676749884, 676732218, 676776822, 676715026, 676729582, 676734576

Regulon: 676740286 targets
